Organism: Agromyces intestinalis. Proteins placed by automatic annotation (unreviewed entries).

Sub-pathway: UDP-alpha-D-glucuronate from UDP-alpha-D-glucose
Step 1 of 1: UDP-glucose 6-dehydrogenase (EC 1.1.1.22). Genes: FLP10_06895 (A0A5C1YDM3), FLP10_03165 (A0A5C1YDN1), FLP10_03910 (A0A5C1YDN5)
  UDP-alpha-D-glucose + 2 NAD(+) + H2O = UDP-alpha-D-glucuronate + 2 NADH + 3 H(+) [RHEA:23596]

Pathway: UDP-alpha-D-glucuronate biosynthesis (nucleotide-sugar biosynthesis) in Agromyces intestinalis.
